Organism: Ananas comosus
Source: MapMan bin assignment (PLAZA 5.0)

Genes assigned to this bin (1):
- LOC109720214 (AUGMIN subunit 1)

MapMan bin: Cytoskeleton organisation > microtubular network > microtubule Tubulin heterodimer formation > Augmin gamma-Tubulin Ring Complex recruiting complex > component AUG1
Identifier: 20.1.2.2.1
Parent bin: Cytoskeleton organisation > microtubular network > microtubule Tubulin heterodimer formation > Augmin gamma-Tubulin Ring Complex recruiting complex
